Pathway: Glycosaminoglycan biosynthesis - chondroitin sulfate / dermatan sulfate - Dermacentor albipictus (winter tick)
KEGG pathway dalb00532
Organism: Dermacentor albipictus (winter tick) (Eukaryotes > Animals > other Arthropods > Chelicerates)
The steps and any description are KEGG's general ones. This genome's genes are matched to them by orthology.
Class: Metabolism > Glycan biosynthesis and metabolism

Glycosaminoglycans (GAGs) are linear polysaccharide chains consisting of repeating disaccharide units and form proteglycans by covalently attaching to their core proteins. Chondroitin sulfate (CS) is a glycosaminoglycan with the disaccharide unit of beta-D-galactosamine (GalNAc) and beta-D-glucuronic acid (GlcA), and often modified with ester-linked sulfate at certain positions. Dermatan sulfate (DS) is a modified form of CS, in which a portion of D-glucuronate residues is epimerized to L-iduronates (IdoA). CS and DS are linked to serine residues in core proteins via a linkage tetrasaccharide formed by the transfer of xylose and three more residues. The assembly process of CS is initiated by transferring GalNAc residue to the linkage tetrasaccharide. The polymerization is catalyzed by bifunctional enzymes (chondroitin synthases) possessing both beta 1,3 glucuronosyltransferase and beta 1,4 N-acetylgalactosaminyltransferase activities. Chondroitin polymerization also requires the action of the chondroitin polymerizing factor. There are various O-sulfation patterns in CS and DS, where 4-O sulfation and 6-O sulfation of GalNAc and 2-O-sulfation of the uronic acids (GlcA / IdoA) are mainly found.

Glycosaminoglycan biosynthesis, linkage tetrasaccharide (module M00057, complete in this genome)
(1) [Protein]-L-serine => (Xyl)1 (Ser)1. UDP-D-xylose + [Protein]-L-serine <=> UDP + G00154 (R05925, EC 2.4.2.26). Catalysed by protein xylosyltransferase: oxt (139048827).
(2) (Xyl)1 (Ser)1 => (Gal)1 (Xyl)1 (Ser)1. UDP-D-galactose + G00154 <=> UDP + G00155 (R05926, EC 2.4.1.133). Catalysed by xylosylprotein 4-beta-galactosyltransferase: beta4GalT7 (135901922).
(3) (Gal)1 (Xyl)1 (Ser)1 => (Gal)2 (Xyl)1 (Ser)1. UDP-D-galactose + G00155 <=> UDP + G00156 (R05927, EC 2.4.1.134). Catalysed by galactosylxylosylprotein 3-beta-galactosyltransferase: 135910687, 135910690, 139055796, 139056258.
(4) (Gal)2 (Xyl)1 (Ser)1 => (Gal)2 (GlcA)1 (Xyl)1 (Ser)1. UDP-D-glucuronate + G00156 <=> UDP + G00157 (R05928, EC 2.4.1.135). Catalysed by galactosylgalactosylxylosylprotein 3-beta-glucuronosyltransferase 3: 135914375.

Glycosaminoglycan biosynthesis, chondroitin sulfate backbone (module M00058, partly present)
(1) (Gal)2 (GlcA)1 (Xyl)1 (Ser)1 => (Gal)2 (GalNAc)1 (GlcA)1 (Xyl)1 (Ser)1. Reaction R05929. No gene is listed for this step.
(2) (Gal)2 (GalNAc)1 (GlcA)1 (Xyl)1 (Ser)1 => (Gal)2 (GalNAc)1 (GlcA)2 (Xyl)1 (Ser)1. UDP-D-glucuronate + G00158 <=> UDP + G00159 (R05931, EC 2.4.1.226). Catalysed by chondroitin polymerizing factor: Chpf (135915052); chondroitin sulfate synthase: 135909417.
(3) (Gal)2 (GalNAc)1 (GlcA)2 (Xyl)1 (Ser)1 => (Gal)2 (GalNAc)2 (GlcA)2 (Xyl)1 (Ser)1. UDP-N-acetyl-D-galactosamine + G00159 <=> UDP + G00160 (R05932, EC 2.4.1.175). Catalysed by chondroitin polymerizing factor: Chpf; chondroitin sulfate synthase: 135909417.

Other genes on the map
139050119: carbohydrate sulfotransferase 11-like isoform X1 [K01017; EC 2.8.2.5]
139055855: carbohydrate sulfotransferase 11-like [K01017; EC 2.8.2.5]
135896765: carbohydrate sulfotransferase 12-like isoform X1 [K04742; EC 2.8.2.5]

Modules complete in this genome
Glycosaminoglycan biosynthesis, linkage tetrasaccharide (M00057)
